Tetracycline biosynthesis - Streptomyces goshikiensis
KEGG pathway sgk00253
Organism: Streptomyces goshikiensis (Prokaryotes > Bacteria > Actinomycetota > Streptomyces)
Derived from the reference map by orthology, which does not show that the pathway is active here.
Class: Metabolism > Metabolism of terpenoids and polyketides

## Reactions
Pretetramid => 6-Methylpretetramide. S-Adenosyl-L-methionine + Pretetramid <=> S-Adenosyl-L-homocysteine + 6-Methylpretetramide (R09189, EC 2.1.1.-). Catalysed by C-methyltransferase: PET44_27275.
Malonyl-CoA + Malonamoyl-[acyl-carrier protein] => 18-Carbamoyl-3,5,7,9,11,13,15,17-octaoxooctadecanoyl-[acp]. Malonamoyl-[acyl-carrier protein] + 8 Malonyl-CoA <=> 18-Carbamoyl-3,5,7,9,11,13,15,17-octaoxooctadecanoyl-[acp] + 8 CO2 + 8 CoA (R11516, EC 2.3.1.260). Catalysed by minimal PKS chain-length factor (CLF/KS beta): PET44_33780.
